One subsystem of EMBL GEMs Caloramator mitchellensis VF08, a genome-scale metabolic model of Caloramator mitchellensis VF08: 4 reactions and 4 genes.
The model file names no subsystems; reactions are grouped by the subsystem or pathway that their identifiers have in BiGG, VMH, KEGG or MetaCyc, so a group may be only a fragment of its pathway.

reaction | equation | compartment | EC | gene rule | PMID
R R  butanediol dehydrogenase | NAD+ + R R 2 3 Butanediol ⇌ H+ + NADH + R Acetoin | cytosol | 1.1.1.4 | WP_057976634.1 | -
Butyrate kinase | ATP + Butyrate (n-C4:0) → ADP + Butanoyl phosphate | cytosol | 2.7.2.7 | WP_057977698.1 | -
Phosphate butyryltransferase | Butanoyl-CoA + Phosphate ⇌ CoA + Butanoyl phosphate | cytosol | 2.3.1.19 | WP_057977242.1 or WP_057977700.1 | -
HCO3 equilibration reaction | CO2 + H2O ⇌ H+ + Bicarbonate | cytosol | 4.2.1.1 | none (spontaneous) | -

Subsystem: Butanoate metabolism